FLT3 p.Gln640SerfsTer8 signaling
Bos taurus pathway, WikiPathways WP5431
This pathway was inferred from Homo sapiens pathway WP5431.gpml (WP5431_r141660) with a 100.0% conversion rate.
Classified as: signaling pathway; altered signaling pathway; signaling pathway pertinent to immunity

Germline variant FLT3 p.Gln640SerfsTer8 lacks the catalytic kinase domain. However, the frameshift variant encodes a truncated protein variant that contains a short cytoplasmic segment which harbours two SH2-binding STAT3 docking sites. This results in enhanced STAT3 tyrosine phosphorylation followed by increase STAT3-dependent transcription activity. Expression of FLT3 p.Gln640SerfsTer8 in T lymphoblast model cell line BW5147 results in increased proliferation and increased cell surface expression of inflammatory chemokine receptors CCR5 and CCR6, which are involved in migration of immune cells to mucosal tissues and inflamed areas.


Also drawn, without a connecting line: 2xSTAT3 complex; FLT3; CCR6; CCR5; STAT3

Genes and proteins (4): CCR5, STAT3, FLT3, CCR6

Linked pathways: Cell cycle progression; Chemotaxis to mucosal &/or inflammed tissues
Literature for components:
- [Chemotaxis to mucosal &/or inflammed tissues]: PMID 17171755
- CCR6: PMID 17171755
References:
- (2007) Functional expression of chemokine receptor CCR6 on human effector memory CD8+ T cells Eur J Immunol. PMID 17171755
- Yu H et al. (2007) Crosstalk between cancer and immune cells: role of STAT3 in the tumour microenvironment. Nat Rev Immunol. PMID 17186030
- Ulaganathan VK (2020) TraPS-VarI: Identifying genetic variants altering phosphotyrosine based signalling motifs. Sci Rep. PMID 32439998